Polyketide sugar unit biosynthesis - Mycobacterium paragordonae
KEGG pathway mpag00523
Organism: Mycobacterium paragordonae (Prokaryotes > Bacteria > Actinomycetota > Mycobacterium)
Genes are placed on KEGG's reference pathway by orthology. The organism may not use every step.
Class: Metabolism > Metabolism of terpenoids and polyketides

dTDP-L-Rha biosynthesis, Glc-1P => dTDP-L-Rha (module M00793, complete in this genome)
1. D-Glucose 1-phosphate => dTDP-glucose. dTTP + D-Glucose 1-phosphate <=> Diphosphate + dTDP-glucose (R02328, EC 2.7.7.24). Catalysed by glucose-1-phosphate thymidylyltransferase: rfbA (C0J29_03475).
2. dTDP-glucose => dTDP-4-oxo-6-deoxy-D-glucose. dTDP-glucose <=> dTDP-4-oxo-6-deoxy-D-glucose + H2O (R06513, EC 4.2.1.46). Catalysed by dTDP-glucose 4,6-dehydratase: rfbB (C0J29_06000).
3. dTDP-4-oxo-6-deoxy-D-glucose <=> dTDP-4-dehydro-beta-L-rhamnose (R06514, EC 5.1.3.13). Catalysed by dTDP-4-dehydrorhamnose 3,5-epimerase: rfbC (C0J29_05995).
4. dTDP-4-dehydro-beta-L-rhamnose => dTDP-L-rhamnose. dTDP-L-rhamnose + NADP+ <=> dTDP-4-dehydro-beta-L-rhamnose + NADPH + H+ (R02777, EC 1.1.1.133). Catalysed by dTDP-4-dehydrorhamnose reductase: rfbD (C0J29_07105).

Further reactions
  dTDP-6-deoxy-beta-L-talose <=> dTDP-L-rhamnose (R10279, EC 5.1.3.25). Catalysed by dTDP-L-rhamnose 4-epimerase: C0J29_04760.

Modules complete in this genome
  dTDP-L-Rha biosynthesis, Glc-1P => dTDP-L-Rha (M00793)
